2608404.3 (emmamglass/ProbioticsAndWomensHealth): genome-scale metabolic model of Prevotella vespertina
File 2608404.3.sbml in the GitHub repository emmamglass/ProbioticsAndWomensHealth.

The model has 838 reactions, 894 metabolites and 585 genes. Metabolites by compartment: cytosol 845, extracellular 49.
The model file names no subsystems; reactions are grouped by the subsystem or pathway that their identifiers have in BiGG, VMH, KEGG or MetaCyc, so a group may be only a fragment of its pathway.

Subsystems (reactions, genes):
- Reactions with no subsystem: 70, 79
- Purine metabolism: 66, 62
- Pyrimidine metabolism: 57, 49
- Exchange and demand reactions: 50, 0
- Transport: 45, 0
- Fatty acid biosynthesis: 41, 11
- Cysteine and methionine metabolism: 23, 24
- Glycine, serine and threonine metabolism: 20, 22
- Glycolysis / Gluconeogenesis: 20, 26
- Galactose metabolism: 18, 13
- Ubiquinone and other terpenoid-quinone biosynthesis: 18, 14
- One carbon pool by folate: 15, 10
- Phenylalanine, tyrosine and tryptophan biosynthesis: 15, 14
- Porphyrin and chlorophyll metabolism: 14, 18
- Folate biosynthesis: 14, 15
- Glycerophospholipid metabolism: 14, 10
- Nicotinate and nicotinamide metabolism: 13, 15
- Lysine biosynthesis: 13, 13
- Amino sugar and nucleotide sugar metabolism: 13, 23
- Lipopolysaccharide biosynthesis: 13, 17
- Pentose phosphate pathway: 11, 11
- Arginine and proline metabolism: 11, 11
- Terpenoid backbone biosynthesis: 11, 9
- Riboflavin metabolism: 10, 11
- Fructose and mannose metabolism: 10, 16
- Valine, leucine and isoleucine degradation: 9, 5
- Alanine, aspartate and glutamate metabolism: 9, 15
- Starch and sucrose metabolism: 9, 14
- Pantothenate and CoA biosynthesis: 9, 7
- Drug metabolism - other enzymes: 9, 9
- Thiamine metabolism: 8, 11
- Pyruvate metabolism: 7, 10
- Chlorocyclohexane and chlorobenzene degradation: 7, 3
- Phenylalanine metabolism: 7, 8
- Vitamin B6 metabolism: 6, 5
- Selenocompound metabolism: 6, 15
- Peptidoglycan biosynthesis: 6, 9
- Streptomycin biosynthesis: 6, 9
- Methane metabolism: 5, 5
- Glyoxylate and dicarboxylate metabolism: 5, 11
- Glycerolipid metabolism: 5, 9
- Citrate cycle (TCA cycle): 5, 10
- Fatty Acid Degradation: 4, 2
- Nitrogen metabolism: 4, 10
- Sphingolipid metabolism: 4, 11
- Toluene degradation: 4, 2
- Inositol phosphate metabolism: 4, 5
- Sulfur metabolism: 4, 3
- fatty acid beta-oxidation II (peroxisome): 3, 2
- Glutathione metabolism: 3, 7
- Propanoate metabolism: 3, 3
- D-Glutamine and D-glutamate metabolism: 3, 3
- Biotin metabolism: 3, 2
- Styrene degradation: 3, 3
- Benzoate degradation: 3, 2
- beta-Alanine metabolism: 3, 3
- Butanoate metabolism: 3, 3
- Nitrotoluene degradation: 3, 1
- superpathway of phospholipid biosynthesis I (bacteria): 3, 0
- Arachidonic acid metabolism: 2, 3
- Taurine and hypotaurine metabolism: 2, 2
- Xylene degradation: 2, 1
- Tryptophan metabolism: 2, 3
- Fluorobenzoate degradation: 2, 1
- dTDP-3-acetamido-alpha-D-fucose biosynthesis: 2, 2
- Pentose and glucuronate interconversions: 2, 2
- Butirosin and neomycin biosynthesis: 2, 2
- Carbon fixation in photosynthetic organisms: 2, 2
- Histidine metabolism: 2, 1
- Valine, leucine and isoleucine biosynthesis: 2, 1
- D-Alanine metabolism: 2, 4
- Biosynthesis of unsaturated fatty acids: 1, 3
- Ether lipid metabolism: 1, 1
- Glycosphingolipid biosynthesis - ganglio series: 1, 7
- Tyrosine metabolism: 1, 1
- Chloroalkane and chloroalkene degradation: 1, 1
- Caprolactam degradation: 1, 2
- Kdo transfer to lipid IVA III (Chlamydia): 1, 2
- enterobacterial common antigen biosynthesis: 1, 3
- cyanate degradation: 1, 1
- N-Glycan biosynthesis: 1, 2
- superpathway of (Kdo)2-lipid A biosynthesis: 1, 1
- lactose degradation II: 1, 4
- molybdenum cofactor biosynthesis: 1, 3
- superpathway of seleno-compound metabolism: 1, 2
- Clavulanic acid biosynthesis: 1, 1
- Biosynthesis of ansamycins: 1, 1
- pyruvate fermentation to acetate and lactate I: 1, 1
- superpathway of cytosolic glycolysis (plants), pyruvate dehydrogenase and TCA cycle: 1, 1
- Lipoic acid metabolism: 1, 1
- Aminobenzoate degradation: 1, 1
- Phosphonate and phosphinate metabolism: 1, 1
- C5-Branched dibasic acid metabolism: 1, 2
- Biosynthesis of vancomycin group antibiotics: 1, 1
- Fatty acid elongation: 1, 1
- Rapoport-Luebering glycolytic shunt: 1, 1
- Phenylpropanoid biosynthesis: 1, 1
- nitrogen fixation II (flavodoxin): 1, 0
- L-methionine biosynthesis IV (archaea): 1, 0
- iron reduction and absorption: 1, 0
- nitrite-dependent anaerobic methane oxidation: 1, 0
- L-lysine biosynthesis I: 1, 0
- nitrate reduction II (assimilatory): 1, 0
- 1,3-propanediol biosynthesis (engineered): 1, 0
- assimilatory sulfate reduction II: 1, 0

Biomass reaction Biomass Reaction: 0.4 Protein biosynthesis + 0.15 RNA transcription + 0.05 DNA replication + 0.05 Lipid + 0.2 Cofactor Pool + 20 H2O + 20 ATP => Biomass + 20 ADP + 20 Phosphate